Organism: Reinekea thalattae. Proteins placed by automatic annotation (unreviewed entries).

Member: 3-phospho-D-glycerate guanylyltransferase (EC 2.7.7.106). Genes: cofC (FME95_07790, A0A5C8ZBZ1)
  (2R)-3-phosphoglycerate + GTP + H(+) = 3-[(R)-glyceryl]-diphospho-5'-guanosine + diphosphate [RHEA:63440]

Pathway: coenzyme F420 biosynthesis (cofactor biosynthesis) in Reinekea thalattae.
